Organism: Homo sapiens
Evidence: text mining, prediction, high-throughput screens or automatic expansion of pathway diagrams; not curated as such by hand

Text-mined or predicted regulation:
1. IRF2 (Interferon regulatory factor 2) induces transcription of [this gene product] [GEREDB; PMID 12835654]
2. POU1F1 (Pituitary-specific positive transcription factor 1) induces transcription of [this gene product] [ExTRI; PMID 16189248]
3. Transcription factors without a cited paper, each regulates transcription of [this gene product]: NFKB1, POU2F1 [RegNetwork, TRED, DoRothEA confidence D]; STAT1 [PAZAR, DoRothEA confidence D]

Target: OGN
Identifier: P20774
Protein name: Mimecan